Protein export - Littorina saxatilis
KEGG pathway lsax03060
Organism: Littorina saxatilis (Eukaryotes > Animals > other Protostomes > Mollusks)
Projected from a reference pathway through KEGG orthologs, so not all of it need apply to this organism.
Only part of this genome's gene assignments is listed here.
Class: Genetic Information Processing > Folding, sorting and degradation

Genes:
* 138952759: signal recognition particle subunit SRP14 [K03104]
* 138953908: signal recognition particle subunit SRP54 [K03106; EC 3.6.5.4]
* 138959129: signal recognition particle subunit SRP68 [K03107]
* 138964628: signal recognition particle subunit SRP72 [K03108]
* 138953546: signal recognition particle subunit SRP9 [K03109]
* 138968186: YidC/Oxa1 family membrane protein insertase [K03217]
* 138959121: protein transport protein SEC61 subunit beta [K09481]
* 138949356: endoplasmic reticulum chaperone BiP-like [K09490; EC 5.6.1.10]
* 138959450: endoplasmic reticulum chaperone BiP-like [K09490; EC 5.6.1.10]
* 138962455: translocation protein SEC63 [K09540]
* 138970694: mitochondrial inner membrane protease subunit 1-like [K09647; EC 3.4.21.-]
* 138965381: mitochondrial inner membrane protease subunit 2-like [K09648; EC 3.4.21.-]
* 138964364: protein transport protein SEC61 subunit alpha [K10956]
* 138978962: signal recognition particle receptor subunit beta [K12272]
* 138978284: translocation protein SEC62 [K12275]
* 138978327: signal peptidase complex subunit 1 [K12946; EC 3.4.-.-]
* 138945618: signal peptidase complex subunit 2 [K12947; EC 3.4.-.-]
* 138968878: signal peptidase complex subunit 3 [K12948; EC 3.4.-.-]
* 138950976: signal peptidase complex catalytic subunit SEC11A [K13280; EC 3.4.21.89]
* 138973173: signal recognition particle receptor subunit alpha [K13431]
* 138967581: small glutamine-rich tetratricopeptide repeat-containing protein alpha [K16365]
* 138960088: Golgi to ER traffic protein 4 [K23387]
* 138964980: ubiquitin-like protein 4 [K23388]
* 138967767: transmembrane protein 208-like [K27164]
